Organism: Cytophaga hutchinsonii ATCC 33406. Proteins placed by automatic annotation (unreviewed entries).

Other members. Genes: idi (CHU_0674, A0A6N4SNX5)

Pathway: dimethylallyl diphosphate biosynthesis (isoprenoid biosynthesis) in Cytophaga hutchinsonii ATCC 33406.
